A KEGG organism pathway
Organism: Mycobacterium shottsii (Prokaryotes > Bacteria > Actinomycetota > Mycobacterium)
Derived from the reference map by orthology, which does not show that the pathway is active here.

Reaction sequence 1
Step 1: alpha-D-Glucose => alpha-D-Glucose 6-phosphate. ATP + alpha-D-Glucose <=> ADP + alpha-D-Glucose 6-phosphate (R01786, EC 2.7.1.2). Catalysed by glucokinase: MSHO_27670. Alternatively: Polyphosphate + alpha-D-Glucose <=> Polyphosphate + alpha-D-Glucose 6-phosphate (R02189, EC 2.7.1.63). Catalysed by polyphosphate glucokinase: ppgK (MSHO_51740).
Step 2: alpha-D-Glucose 6-phosphate <=> D-Fructose 6-phosphate (R13199, EC 5.3.1.9). Catalysed by glucose-6-phosphate isomerase: pgi (MSHO_20430).
Step 3: D-Fructose 6-phosphate => D-Fructose 1,6-bisphosphate. ATP + D-Fructose 6-phosphate <=> ADP + D-Fructose 1,6-bisphosphate (R00756, EC 2.7.1.11). Catalysed by ATP-dependent phosphofructokinase / diphosphate-dependent phosphofructokinase: pfkA (MSHO_55430).
Step 4: D-Fructose 1,6-bisphosphate <=> Glycerone phosphate + D-Glyceraldehyde 3-phosphate (R01068, EC 4.1.2.13). Catalysed by fructose-bisphosphate aldolase, class II: fba (MSHO_23950).
Step 5: Glycerone phosphate <=> D-Glyceraldehyde 3-phosphate. D-Glyceraldehyde 3-phosphate <=> Glycerone phosphate (R01015, EC 5.3.1.1). Catalysed by triosephosphate isomerase (TIM): tpiA (MSHO_34840).
Step 6: D-Glyceraldehyde 3-phosphate <=> 3-Phospho-D-glyceroyl phosphate. D-Glyceraldehyde 3-phosphate + Orthophosphate + NAD+ <=> 3-Phospho-D-glyceroyl phosphate + NADH + H+ (R01061, EC 1.2.1.12). Catalysed by glyceraldehyde 3-phosphate dehydrogenase (phosphorylating): gap (MSHO_34820).
Step 7: 3-Phospho-D-glyceroyl phosphate <=> 3-Phospho-D-glycerate. ATP + 3-Phospho-D-glycerate <=> ADP + 3-Phospho-D-glyceroyl phosphate (R01512, EC 2.7.2.3). Catalysed by phosphoglycerate kinase: pgk (MSHO_34830).
Step 8: 3-Phospho-D-glycerate <=> 2-Phospho-D-glycerate. 2-Phospho-D-glycerate <=> 3-Phospho-D-glycerate (R01518, EC 5.4.2.11). Catalysed by 2,3-bisphosphoglycerate-dependent phosphoglycerate mutase: gpmA (MSHO_25600).
Step 9: 2-Phospho-D-glycerate <=> Phosphoenolpyruvate. 2-Phospho-D-glycerate <=> Phosphoenolpyruvate + H2O (R00658, EC 4.2.1.11). Catalysed by enolase 1/2/3: eno (MSHO_02510).
Step 10: Phosphoenolpyruvate => Pyruvate. ATP + Pyruvate <=> ADP + Phosphoenolpyruvate (R00200, EC 2.7.1.40). Catalysed by pyruvate kinase: pyk (MSHO_36470).

Reaction sequence 2
Step 1: Pyruvate + Thiamin diphosphate => 2-(alpha-Hydroxyethyl)thiamine diphosphate. Pyruvate + Thiamin diphosphate <=> 2-(alpha-Hydroxyethyl)thiamine diphosphate + CO2 (R00014, EC 1.2.4.1). Catalysed by pyruvate dehydrogenase E1 component: MSHO_00280, aceE (MSHO_47460).
Step 2: 2-(alpha-Hydroxyethyl)thiamine diphosphate + Enzyme N6-(lipoyl)lysine <=> [Dihydrolipoyllysine-residue acetyltransferase] S-acetyldihydrolipoyllysine + Thiamin diphosphate (R03270, EC 1.2.4.1). Catalysed by pyruvate dehydrogenase E1 component: MSHO_00280, aceE.
Step 3: [Dihydrolipoyllysine-residue acetyltransferase] S-acetyldihydrolipoyllysine <=> Acetyl-CoA + Enzyme N6-(dihydrolipoyl)lysine. Acetyl-CoA + Enzyme N6-(dihydrolipoyl)lysine <=> CoA + [Dihydrolipoyllysine-residue acetyltransferase] S-acetyldihydrolipoyllysine (R02569, EC 2.3.1.12). Catalysed by pyruvate dehydrogenase E2 component (dihydrolipoyllysine-residue acetyltransferase): MSHO_46740.
  Alternative to steps 1-3: Pyruvate => Acetyl-CoA. Pyruvate + CoA + NAD+ <=> Acetyl-CoA + CO2 + NADH + H+ (R00209, EC 1.2.1.104). Catalysed by pyruvate dehydrogenase E1 component: MSHO_00280, aceE; dihydrolipoyl dehydrogenase: lpd (MSHO_25300); pyruvate dehydrogenase E2 component (dihydrolipoyllysine-residue acetyltransferase): MSHO_46740. Alternatively: 2 Reduced ferredoxin + Acetyl-CoA + CO2 + 2 H+ <=> 2 Oxidized ferredoxin + Pyruvate + CoA (R01196, EC 1.2.7.1, 1.2.7.11). Catalysed by 2-oxoglutarate/2-oxoacid ferredoxin oxidoreductase subunit alpha: korA (MSHO_31210); 2-oxoglutarate/2-oxoacid ferredoxin oxidoreductase subunit beta: MSHO_31220; pyruvate-ferredoxin/flavodoxin oxidoreductase: nifJ-1 (MSHO_48170). Alternatively: Pyruvate + CoA + Oxidized flavodoxin <=> Acetyl-CoA + CO2 + Reduced flavodoxin (R10866, EC 1.2.8.1). Catalysed by pyruvate-ferredoxin/flavodoxin oxidoreductase: nifJ-1.
Step 4: Enzyme N6-(dihydrolipoyl)lysine <=> Enzyme N6-(lipoyl)lysine. Enzyme N6-(dihydrolipoyl)lysine + NAD+ <=> Enzyme N6-(lipoyl)lysine + NADH + H+ (R07618, EC 1.8.1.4). Catalysed by dihydrolipoyl dehydrogenase: lpd.

Further reactions
  D-Fructose 1,6-bisphosphate => D-Fructose 6-phosphate. D-Fructose 1,6-bisphosphate + H2O <=> D-Fructose 6-phosphate + Orthophosphate (R00762, EC 3.1.3.11). Catalysed by fructose-1,6-bisphosphatase II: glpX (MSHO_01380); fructose-bisphosphatase: gpm2 (MSHO_59620).
  beta-D-Glucose => beta-D-Glucose 6-phosphate. ATP + beta-D-Glucose <=> ADP + beta-D-Glucose 6-phosphate (R01600, EC 2.7.1.2). Catalysed by glucokinase: MSHO_27670.
  alpha-D-Glucose 6-phosphate <=> beta-D-Glucose 6-phosphate (R02739, EC 5.3.1.9). Catalysed by glucose-6-phosphate isomerase: pgi.
  alpha-D-Glucose 6-phosphate <=> beta-D-Fructose 6-phosphate (R02740, EC 5.3.1.9). Catalysed by glucose-6-phosphate isomerase: pgi.
  D-Fructose 6-phosphate <=> D-Fructose 1,6-bisphosphate. Diphosphate + D-Fructose 6-phosphate <=> Orthophosphate + D-Fructose 1,6-bisphosphate (R00764, EC 2.7.1.90). Catalysed by ATP-dependent phosphofructokinase / diphosphate-dependent phosphofructokinase: pfkA.
  Pyruvate <=> Phosphoenolpyruvate. ATP + Pyruvate + H2O <=> AMP + Phosphoenolpyruvate + Orthophosphate (R00199, EC 2.7.9.2). Catalysed by pyruvate, water dikinase: MSHO_48190, MSHO_48200.
  Pyruvate <=> Phosphoenolpyruvate. ATP + Pyruvate + Orthophosphate <=> AMP + Phosphoenolpyruvate + Diphosphate (R00206, EC 2.7.9.1). Catalysed by pyruvate, orthophosphate dikinase: ppdK (MSHO_17320).
  Ethanol <=> Acetaldehyde. Ethanol + NADP+ <=> Acetaldehyde + NADPH + H+ (R00746, EC 1.1.1.2). Catalysed by alcohol dehydrogenase (NADP+): adhC (MSHO_56020).
  Ethanol <=> Acetaldehyde. Ethanol + NAD+ <=> Acetaldehyde + NADH + H+ (R00754, EC 1.1.1.1). Catalysed by S-(hydroxymethyl)glutathione dehydrogenase / alcohol dehydrogenase: adhB (MSHO_03860); acetaldehyde dehydrogenase / alcohol dehydrogenase: MSHO_01040; alcohol dehydrogenase, propanol-preferring: adhA_1 (MSHO_20540), adhA_2 (MSHO_40900).

Compounds on the reference map, across all species
Pyruvate; Acetyl-CoA; D-Glucose; Acetate; Oxaloacetate; Thiamin diphosphate; Phosphoenolpyruvate; Acetaldehyde; D-Fructose 6-phosphate; D-Glucose 1-phosphate; Glycerone phosphate; D-Glyceraldehyde 3-phosphate; (S)-Lactate; 3-Phospho-D-glycerate; beta-D-Glucose; 3-Phospho-D-glyceroyl phosphate; alpha-D-Glucose; D-Fructose 1,6-bisphosphate; Ethanol; 2-Phospho-D-glycerate; alpha-D-Glucose 6-phosphate; 2,3-Bisphospho-D-glycerate; beta-D-Glucose 6-phosphate; Salicin; 2-(alpha-Hydroxyethyl)thiamine diphosphate; Arbutin; Arbutin 6-phosphate; Salicin 6-phosphate; Enzyme N6-(lipoyl)lysine; Enzyme N6-(dihydrolipoyl)lysine; [Dihydrolipoyllysine-residue acetyltransferase] S-acetyldihydrolipoyllysine

Name of this pathway: Glycolysis / Gluconeogenesis - Mycobacterium shottsii
KEGG pathway msho00010
Class: Metabolism > Carbohydrate metabolism

Glycolysis is the process of converting glucose into pyruvate and generating small amounts of ATP (energy) and NADH (reducing power). It is a central pathway that produces important precursor metabolites: six-carbon compounds of glucose-6P and fructose-6P and three-carbon compounds of glycerone-P, glyceraldehyde-3P, glycerate-3P, phosphoenolpyruvate, and pyruvate. Acetyl-CoA, another important precursor metabolite, is produced by oxidative decarboxylation of pyruvate. When the enzyme genes of this pathway are examined in completely sequenced genomes, the reaction steps of three-carbon compounds from glycerone-P to pyruvate form a conserved core module, which is found in almost all organisms and which sometimes contains operon structures in bacterial genomes. Gluconeogenesis is a synthesis pathway of glucose from noncarbohydrate precursors. It is essentially a reversal of glycolysis with minor variations of alternative paths.

Modules complete in this genome
  Glycolysis, core module involving three-carbon compounds (M00002)
  Gluconeogenesis, oxaloacetate => fructose-6P (M00003)
  Glycolysis (Embden-Meyerhof pathway), glucose => pyruvate (M00001)
  Pyruvate oxidation, pyruvate => acetyl-CoA (M00307)

Related pathways
  Citrate cycle (TCA cycle); Pentose phosphate pathway; Starch and sucrose metabolism; Pyruvate metabolism; Propanoate metabolism; Carbon fixation by Calvin cycle
